7-cyano-7-deazaguanine biosynthesis in Pseudonocardia hierapolitana

Class: Purine metabolism. Proteins placed by automatic annotation (unreviewed entries).

Member: 6-carboxytetrahydropterin synthase (EC 4.1.2.50). Genes: FHX44_114655 (A0A561SV59)
  7,8-dihydroneopterin 3'-triphosphate + H2O = 6-carboxy-5,6,7,8-tetrahydropterin + triphosphate + acetaldehyde + 2 H(+) [RHEA:27966]
